NADH dehydrogenase in Luteimonas chenhongjianii 100111

Genome GCF_002327105.1 (Gammaproteobacteria); 14 of 15 orthologous groups present.

- NuoB, NADH:ubiquinone oxidoreductase 20 kD subunit (chain B) or related Fe-S oxidoreductase (COG0377; EC 7.1.1.2): CNR27_RS07020 (WP_096297544.1, 192 aa)
- NuoD, NADH:ubiquinone oxidoreductase 49 kD subunit (chain D) (COG0649; EC 7.1.1.2): CNR27_RS07030 (WP_179948239.1, 435 aa)
- NuoK, NADH:ubiquinone oxidoreductase subunit 11 or 4L (chain K) (COG0713; EC 7.1.1.2): CNR27_RS07065 (WP_096297552.1, 108 aa)
- NuoA, NADH:ubiquinone oxidoreductase subunit 3 (chain A) (COG0838; EC 7.1.1.2): CNR27_RS07015 (WP_096297543.1, 118 aa)
- NuoJ, NADH:ubiquinone oxidoreductase subunit 6 (chain J) (COG0839; EC 7.1.1.2): CNR27_RS07060 (WP_096297551.1, 213 aa)
- NuoC, NADH:ubiquinone oxidoreductase 27 kD subunit (chain C) (COG0852; EC 7.1.1.2): CNR27_RS07025 (WP_096297545.1, 258 aa)
- NuoH, NADH:ubiquinone oxidoreductase subunit 1 (chain H) (COG1005; EC 7.1.1.2): CNR27_RS07050 (WP_096297549.1, 366 aa)
- NuoN, NADH:ubiquinone oxidoreductase subunit 2 (chain N) (COG1007; EC 7.1.1.2): CNR27_RS07080 (WP_096297555.1, 488 aa)
- NuoM, NADH:ubiquinone oxidoreductase subunit 4 (chain M) (COG1008; EC 7.1.1.2): CNR27_RS07075 (WP_096297554.1, 504 aa)
- NuoL, Membrane H+-translocase/NADH:ubiquinone oxidoreductase subunit 5 (chain L)/Multisubunit Na+/H+ antiporter, MnhA subunit (COG1009; EC 7.1.1.2): CNR27_RS07070 (WP_096297553.1, 712 aa), CNR27_RS15035 (WP_096300080.1, 925 aa)
- NuoG, NADH dehydrogenase/NADH:ubiquinone oxidoreductase 75 kD subunit (chain G) (COG1034; EC 7.1.1.2): CNR27_RS07045 (WP_096297548.1, 747 aa)
- NuoI, Formate hydrogenlyase subunit 6/NADH:ubiquinone oxidoreductase 23 kD subunit (chain I) (COG1143; EC 7.1.1.2): CNR27_RS07055 (WP_096297550.1, 162 aa), CNR27_RS13240 (WP_096299475.1, 84 aa)
- NuoF, NADH:ubiquinone oxidoreductase, NADH-binding 51 kD subunit (chain F) (COG1894; EC 7.1.1.2): CNR27_RS07040 (WP_096297547.1, 455 aa)
- NuoE, NADH:ubiquinone oxidoreductase 24 kD subunit (chain E) (COG1905; EC 7.1.1.2): CNR27_RS07035 (WP_096297546.1, 175 aa)
Not found in this genome: NDUFA12 (COG3761)
